Beta-ketoadipate pathway in Methylobacterium terrae

Class: Aromatic compound metabolism. Proteins placed by automatic annotation (unreviewed entries).

Sub-pathway: 5-oxo-4,5-dihydro-2-furylacetate from catechol
Step 1 of 3: catechol 1,2-dioxygenase (EC 1.13.11.1). Genes: catA (DK419_08720, A0A2U8WLE1)
  catechol + O2 = cis,cis-muconate + 2 H(+) [RHEA:23852]
Step 3 of 3: muconolactone Delta-isomerase (EC 5.3.3.4). Genes: catC (DK419_08730, A0A2U8WLW4)
  (S)-muconolactone = (4,5-dihydro-5-oxofuran-2-yl)-acetate [RHEA:12348]
